Biosynthesis of unsaturated fatty acids - Providencia zhejiangensis
KEGG pathway pzn01040
Organism: Providencia zhejiangensis (Prokaryotes > Bacteria > Enterobacteria > Providencia)
Projected from a reference pathway through KEGG orthologs, so not all of it need apply to this organism.
Only part of this genome's gene assignments is listed here.
Class: Metabolism > Lipid metabolism

## Reactions
- Palmitoyl-CoA => Hexadecanoic acid. Palmitoyl-CoA + H2O <=> CoA + Hexadecanoic acid (R01274, EC 3.1.2.20, 3.1.2.-). Catalysed by acyl-CoA thioesterase II: tesB (ACE2AM_03735); acyl-CoA thioesterase: yciA (ACE2AM_09640).
